# Rickettsia australis str. Cutlack

Carbohydrate-active enzymes of this genome, by CAZy family (locus or protein name [GenBank protein]).
Taxonomy ID: 1105110
Lineage: cellular organisms; Bacteria; Pseudomonadati; Pseudomonadota; Alphaproteobacteria; Rickettsiales; Rickettsiaceae; Rickettsieae; Rickettsia; spotted fever group; Rickettsia australis
Glycoside Hydrolases (GH) in 3 proteins; GlycosylTransferases (GT) in 12 proteins; Carbohydrate Esterases (CE) in 1 proteins

GH3
  MC5_02315 [AFC70845.1]
GH23
  MC5_05100 [AFC71306.1]
GHnc
  MC5_04200 [AFC71154.1]
GT2
  MC5_06505 [AFC71541.1]
  MC5_04745 [AFC71245.1]
GT2+GT2
  MC5_05560 [AFC71385.1]
GT4
  MC5_04965 [AFC71282.1]
  MC5_05540 [AFC71381.1]
GT19
  MC5_05715 (LpxB) [AFC71406.1]
GT28
  MC5_05030 (MurG) [AFC71292.1]
GT30
  MC5_00835 [AFC70582.1]
GT51
  MC5_01610 [AFC70716.1]
  MC5_06740 [AFC71586.1]
GT119
  MC5_06080 [AFC71464.1]
  MC5_05035 [AFC71293.1]
CE11
  MC5_06240 (LpxC) [AFC71494.1]